DNA replication in Vagococcus bubulae

Class: Genetic information processing. Proteins placed by automatic annotation (unreviewed entries).

Member: ribonucleoside-diphosphate reductase (EC 1.17.4.1). Genes: CBF36_06065 (A0A429ZLA7), CBF36_06070 (A0A429ZLC9)
  a 2'-deoxyribonucleoside 5'-diphosphate + [thioredoxin]-disulfide + H2O = a ribonucleoside 5'-diphosphate + [thioredoxin]-dithiol [RHEA:23252]
